# RNA degradation - Lynx rufus (bobcat)
KEGG pathway lruf03018
Organism: Lynx rufus (bobcat) (Eukaryotes > Animals > Mammals > Carnivora)
Genes are placed on KEGG's reference pathway by orthology. The organism may not use every step.
Class: Genetic Information Processing > Folding, sorting and degradation

The correct processing, quality control and turnover of cellular RNA molecules are critical to many aspects in the expression of genetic information. In eukaryotes, two major pathways of mRNA decay exist and both pathways are initiated by poly(A) shortening of the mRNA. In the 5' to 3' pathway, this is followed by decapping which then permits the 5' to 3' exonucleolytic degradation of transcripts. In the 3' to 5' pathway, the exosome, a large multisubunit complex, plays a key role. The exosome exists in archaeal cells, too. In bacteria, endoribonuclease E, a key enzyme involved in RNA decay and processing, organizes a protein complex called degradosome. RNase E or R interacts with the phosphate-dependent exoribonuclease polynucleotide phosphorylase, DEAD-box helicases, and additional factors in the RNA-degrading complex.

Interactions and regulation (reference wiring, genes placed by orthology):
* PAN2 binds PAN3.
* PABPC1L group (PABPC1L, PABPC5, PABPC4, PABPC1, PABPC4L, 124525455 [PABPC], 124525456 [PABPC]) binds TOB2/BTG2.
* PABPC1L group activates PAN3 by binding.

Genes:
* PFKM (124501338): 6-phosphofructokinase 1 [K00850; EC 2.7.1.11]
* PFKP (124502465): 6-phosphofructokinase 1 [K00850; EC 2.7.1.11]
* PFKL (124526236): 6-phosphofructokinase 1 [K00850; EC 2.7.1.11]
* PNPT1 (124503643): polyribonucleotide nucleotidyltransferase [K00962; EC 2.7.7.8]
* PARN (124517800): poly(A)-specific ribonuclease PARN [K01148; EC 3.1.13.4]
* ENO2 (124501669): enolase 1/2/3 [K01689; EC 4.2.1.11]
* ENO1 (124515429): enolase 1/2/3 [K01689; EC 4.2.1.11]
* ENO3 (124519715): enolase 1/2/3 [K01689; EC 4.2.1.11]
* EXOSC9 (124520479): exosome complex component RRP45 [K03678]
* EXOSC2 (124525649): exosome complex component RRP4 [K03679]
* HSPA9 (124516194): molecular chaperone DnaK [K04043]
* 124510280: 60 kDa heat shock protein, mitochondrial-like [K04077; EC 5.6.1.7]
* EXOSC1 (124506705): exosome complex component CSL4 [K07573]
* CNOT4 (124525151): CCR4-NOT transcription complex subunit 4 [K10643; EC 2.3.2.27]
* EXOSC4 (124507880): exosome complex component RRP41 [K11600]
* PAN2 (124501013): PAB-dependent poly(A)-specific ribonuclease subunit 2 [K12571; EC 3.1.13.4]
* PAN3 (124511185): PAB-dependent poly(A)-specific ribonuclease subunit 3 [K12572]
* CNOT3 (124527766): CCR4-NOT transcription complex subunit 3 [K12580]
* DCPS (124505833): m7GpppX diphosphatase [K12584; EC 3.6.1.59]
* DIS3 (124512929): exosome complex exonuclease DIS3/RRP44 [K12585; EC 3.1.13.-]
* EXOSC8 (124511618): exosome complex component RRP43 [K12586]
* EXOSC6 (124511861): exosome complex component MTR3 [K12587]
* EXOSC7 (124523605): exosome complex component RRP42 [K12589]
* EXOSC5 (124511097): exosome complex component RRP46 [K12590]
* EXOSC10 (124515581): exosome complex exonuclease RRP6 [K12591; EC 3.1.13.-]
* C1D (124503714): exosome complex protein LRP1 [K12592]
* MPHOSPH6 (124511526): M-phase phosphoprotein 6, animal type [K12593]
* ZCCHC7 (124501929): protein AIR1/2 [K12597]
* MTREX (124517259): exosome RNA helicase MTR4 [K12598; EC 5.6.2.6]
* SKIC2 (124528089): antiviral helicase SKI2 [K12599; EC 5.6.2.6]
* SKIC3 (124519205): superkiller protein 3 [K12600]
* SKIC8 (124527849): WD repeat-containing protein 61 [K12602]
* CNOT1 (124511352): CCR4-NOT transcription complex subunit 1 [K12604]
* CNOT2 (124502248): CCR4-NOT transcription complex subunit 2 [K12605]
* CNOT9 (124515329): CCR4-NOT transcription complex subunit 9 [K12606]
* CNOT10 (124526342): CCR4-NOT transcription complex subunit 10 [K12607]
* DCP1A (124522822): mRNA-decapping enzyme 1A [K12610; EC 3.-.-.-]
* DCP1B (124501400): mRNA-decapping enzyme 1B [K12611; EC 3.-.-.-]
* DCP2 (124519840): mRNA-decapping enzyme subunit 2 [K12613; EC 3.6.1.62]
* DDX6 (124504594): probable ATP-dependent RNA helicase DDX6 [K12614; EC 5.6.2.7]
* EDC3 (124508412): enhancer of mRNA-decapping protein 3 [K12615]
* EDC4 (124511413): enhancer of mRNA-decapping protein 4 [K12616]
* PATL1 (124504848): DNA topoisomerase 2-associated protein PAT1 [K12617]
* XRN1 (124526976): 5'-3' exoribonuclease 1 isoform X1 [K12618; EC 3.1.13.-]
* XRN2 (124503143): 5'-3' exoribonuclease 2 [K12619; EC 3.1.13.-]
* LSM1 (124519983): U6 snRNA-associated Sm-like protein LSm1 [K12620]
* LSM2 (124528874): U6 snRNA-associated Sm-like protein LSm2 isoform X1 [K12621]
* LSM3 (124524810): U6 snRNA-associated Sm-like protein LSm3 [K12622]
* 124526492: U6 snRNA-associated Sm-like protein LSm3 [K12622]
* LSM4 (124524564): U6 snRNA-associated Sm-like protein LSm4 [K12623]
* LSM5 (124523923): U6 snRNA-associated Sm-like protein LSm5 [K12624]
* LSM6 (124520838): U6 snRNA-associated Sm-like protein LSm6 [K12625]
* LSM7 (124524087): U6 snRNA-associated Sm-like protein LSm7 [K12626]
* PABPC1L (124503563): polyadenylate-binding protein 1-like isoform X1 [K13126]
* PABPC5 (124509121): polyadenylate-binding protein 5 [K13126]
* PABPC4 (124515572): polyadenylate-binding protein 4 isoform X1 [K13126]
* PABPC1 (124518988): polyadenylate-binding protein 1 [K13126]
* PABPC4L (124519926): polyadenylate-binding protein 4-like [K13126]
* 124525455: polyadenylate-binding protein 1-like 2 [K13126]
* 124525456: polyadenylate-binding protein 1-like 2 [K13126]
* DHX36 (124526130): ATP-dependent RNA helicase DHX36 [K14442; EC 5.6.2.6]
* TOB2 (124501570): protein Tob2 [K14443]
* BTG2 (124510003): protein BTG2 [K14443]
* NUDT16 (124526345): U8 snoRNA-decapping enzyme [K16855; EC 3.6.1.62, 3.6.1.64]
* DIS3L (124508474): DIS3-like exonuclease 1 [K18681; EC 3.1.13.-]
